Organism: Hordeum vulgare
Source: MapMan bin assignment (PLAZA 5.0)

Genes assigned to this bin (1):
- Horvu_MOREX_5H01G341300

MapMan bin: RNA biosynthesis > organelle machinery > RNA polymerase activities > plastid-encoded RNA polymerase (PEP) complex > regulatory co-factor components > component PRIN2
Identifier: 15.6.1.2.3.9
Parent bin: RNA biosynthesis > organelle machinery > RNA polymerase activities > plastid-encoded RNA polymerase (PEP) complex > regulatory co-factor components
